L-proline degradation into L-glutamate in Chryseobacterium salivictor

Class: Amino-acid degradation. Proteins placed by automatic annotation (unreviewed entries).

Sub-pathway: L-glutamate from L-proline
Step 2 of 2: L-glutamate gamma-semialdehyde dehydrogenase (EC 1.2.1.88). Genes: rocA (NBC122_01087, A0A4P6ZEK7)
  L-glutamate 5-semialdehyde + NAD(+) + H2O = L-glutamate + NADH + 2 H(+) [RHEA:30235]
